Pathway: Pentose and glucuronate interconversions - Mycolicibacterium grossiae
KEGG pathway mgro00040
Organism: Mycolicibacterium grossiae (Prokaryotes > Bacteria > Actinomycetota > Mycolicibacterium)
Derived from the reference map by orthology, which does not show that the pathway is active here.
Only part of this genome's gene assignments is listed here.
Class: Metabolism > Carbohydrate metabolism

## Reactions
UDP-glucose <=> UDP-glucuronate. UDP-glucose + H2O + 2 NAD+ <=> UDP-glucuronate + 2 NADH + 2 H+ (R00286, EC 1.1.1.22). Catalysed by UDPglucose 6-dehydrogenase: FZ046_08710, FZ046_09935.
Xylitol <=> D-Xylulose. Xylitol + NAD+ <=> D-Xylulose + NADH + H+ (R01896, EC 1.1.1.14). Catalysed by L-iditol 2-dehydrogenase: FZ046_20060.
D-Xylulose <=> D-Xylulose 5-phosphate. ATP + D-Xylulose <=> ADP + D-Xylulose 5-phosphate (R01639, EC 2.7.1.17). Catalysed by xylulokinase: FZ046_17960, FZ046_20050, FZ046_21460, xylB (FZ046_21475).
D-Glucose 1-phosphate => UDP-glucose. UTP + D-Glucose 1-phosphate <=> Diphosphate + UDP-glucose (R00289, EC 2.7.7.9). Catalysed by UTP--glucose-1-phosphate uridylyltransferase: FZ046_00415.
L-Xylulose <=> L-Xylulose 1-phosphate. ATP + L-Xylulose <=> ADP + L-Xylulose 1-phosphate (R01902, EC 2.7.1.5). Catalysed by rhamnulokinase: FZ046_20020.
L-Xylulose <=> L-Lyxose (R01906, EC 5.3.1.-). Catalysed by L-rhamnose isomerase / sugar isomerase: rhaI (FZ046_20010).
2,5-Dioxopentanoate => 2-Oxoglutarate. 2,5-Dioxopentanoate + NADP+ + H2O <=> 2-Oxoglutarate + NADPH + H+ (R00264, EC 1.2.1.26). Catalysed by 2,5-dioxopentanoate dehydrogenase: FZ046_03320.
D-Ribulose 5-phosphate <=> D-Xylulose 5-phosphate (R01529, EC 5.1.3.1). Catalysed by ribulose-phosphate 3-epimerase: rpe (FZ046_18210).
D-Ribulose 1-phosphate <=> Glycerone phosphate + Glycolaldehyde (R12696, EC 4.1.2.17). Catalysed by L-fuculose-phosphate aldolase: FZ046_06850.
